# SYNM
Organism: Homo sapiens
Modification: phosphorylation
Evidence: text mining, prediction, high-throughput screens or automatic expansion of pathway diagrams; not curated as such by hand; the effect may be indirect
Protein name: Synemin

Proteins and sites reported downstream:
1. ATM: Ser1981 [REACH; PMID 32605308]
2. PRKDC: Ser2056 [REACH; PMID 32605308]